MapMan bin: Protein homeostasis > proteolysis > metallopeptidase activities > aminopeptidase activities
Species: Eucalyptus grandis
Database: MapMan bin assignment (PLAZA 5.0)
Identifier: 19.4.5.6
Parent bin: Protein homeostasis > proteolysis > metallopeptidase activities
Child terms with annotated genes: Protein homeostasis > proteolysis > metallopeptidase activities > aminopeptidase activities > M24-class methionyl aminopeptidase (MAP1) (3); Protein homeostasis > proteolysis > metallopeptidase activities > aminopeptidase activities > M24-class methionyl aminopeptidase (MAP2) (3); Protein homeostasis > proteolysis > metallopeptidase activities > aminopeptidase activities > M17-class leucyl aminopeptidase (LAP) (1); Protein homeostasis > proteolysis > metallopeptidase activities > aminopeptidase activities > M18-class aspartyl aminopeptidase (DAP) (2); Protein homeostasis > proteolysis > metallopeptidase activities > aminopeptidase activities > M1-class neutral/aromatic-hydroxyl amino acid aminopeptidase (7); Protein homeostasis > proteolysis > metallopeptidase activities > aminopeptidase activities > M20-class IAA-amino acid hydrolase (11)

Protein homeostasis > proteolysis > metallopeptidase activities > aminopeptidase activities > M24-class methionyl aminopeptidase (MAP1) (3):
- LOC104418581 (methionine aminopeptidase 1D, chloroplastic/mitochondrial)
- LOC104444374 (methionine aminopeptidase 1A)
- LOC104453814 (methionine aminopeptidase 1B, chloroplastic)

Protein homeostasis > proteolysis > metallopeptidase activities > aminopeptidase activities > M24-class methionyl aminopeptidase (MAP2) (3):
- Eucgr.E00006
- Eucgr.E04344
- LOC104456151 (methionine aminopeptidase 2B)

Protein homeostasis > proteolysis > metallopeptidase activities > aminopeptidase activities > M17-class leucyl aminopeptidase (LAP) (1):
LOC104436087

Protein homeostasis > proteolysis > metallopeptidase activities > aminopeptidase activities > M18-class aspartyl aminopeptidase (DAP) (2):
LOC104417055, LOC104421721

Protein homeostasis > proteolysis > metallopeptidase activities > aminopeptidase activities > M1-class neutral/aromatic-hydroxyl amino acid aminopeptidase (7):
LOC104421822 LOC104421823 Eucgr.J02839 LOC104437868 Eucgr.J02678 LOC104441733 LOC104437866

Protein homeostasis > proteolysis > metallopeptidase activities > aminopeptidase activities > M20-class IAA-amino acid hydrolase (11):
- Eucgr.C03922
- Eucgr.K00453
- Eucgr.K02598
- LOC104424248 (IAA-amino acid hydrolase ILR1-like 5)
- LOC104426058 (IAA-amino acid hydrolase ILR1)
- LOC104426062 (IAA-amino acid hydrolase ILR1)
- LOC104427760 (IAA-amino acid hydrolase ILR1-like 7)
- LOC104433564 (IAA-amino acid hydrolase ILR1-like 1)
- LOC104438186 (IAA-amino acid hydrolase ILR1-like 4)
- LOC104449939 (IAA-amino acid hydrolase ILR1-like 4)
- LOC104450511 (IAA-amino acid hydrolase ILR1-like 6)
